Organism: Pigmentiphaga humi. Proteins placed by automatic annotation (unreviewed entries).

Member: starch synthase (EC 2.4.1.21). Genes: glgA_2 (PIGHUM_02831, A0A3P4B6E6)
  [(1->4)-alpha-D-glucosyl](n) + ADP-alpha-D-glucose = [(1->4)-alpha-D-glucosyl](n+1) + ADP + H(+) [RHEA:18189]
Other members. Genes: glgB (PIGHUM_02834, A0A3P4B514)

Pathway: glycogen biosynthesis (glycan biosynthesis) in Pigmentiphaga humi.
